Molybdopterin biosynthesis in Aquipluma nitroreducens

Class: Cofactor biosynthesis. Proteins placed by automatic annotation (unreviewed entries).

Member: molybdopterin molybdotransferase (EC 2.10.1.1). Genes: AQPE_1544 (A0A5K7S7U5)
  adenylyl-molybdopterin + molybdate = Mo-molybdopterin + AMP + H(+) [RHEA:35047]
Member: cyclic pyranopterin monophosphate synthase (EC 4.6.1.17). Genes: AQPE_1542 (A0A5K7S768)
  (8S)-3',8-cyclo-7,8-dihydroguanosine 5'-triphosphate = cyclic pyranopterin phosphate + diphosphate [RHEA:49580]
